Organism: Homo sapiens
Evidence: text mining, prediction, high-throughput screens or automatic expansion of pathway diagrams; not curated as such by hand

Text-mined or predicted regulation:
- Transcription factors without a cited paper, each regulates transcription of [this gene product]: CTCF, EGR1, ESR1, ETS1, FOS, HNF4A, TFAP2C [PAZAR, DoRothEA confidence D]; JUN [RegNetwork, TRED, DoRothEA confidence D]

Target: LENEP
Identifier: Q9Y5L5
Protein name: Lens epithelial cell protein LEP503